Hydrogen sulfide biosynthesis in Mycobacterium heidelbergense

Class: Sulfur metabolism. Proteins placed by automatic annotation (unreviewed entries).

Sub-pathway: sulfite from sulfate
Step 1 of 3: sulfate adenylyltransferase (EC 2.7.7.4). Genes: cysD (BST25_08235, A0A1X0DQZ7)
  sulfate + ATP + H(+) = adenosine 5'-phosphosulfate + diphosphate [RHEA:18133]
Step 1 of 3: sulfate adenylyltransferase (EC 2.7.7.4); adenylyl-sulfate kinase (EC 2.7.1.25). Genes: cysC (BST25_07425, A0A1X0DRD6), cysN (BST25_08230, A0A1X0DSH2)
  sulfate + ATP + H(+) = adenosine 5'-phosphosulfate + diphosphate [RHEA:18133]
  adenosine 5'-phosphosulfate + ATP = 3'-phosphoadenylyl sulfate + ADP + H(+) [RHEA:24152]
Step 2 of 3: adenylyl-sulfate kinase (EC 2.7.1.25). Genes: cysC (BST25_07360, A0A1X0DRC8)
  adenosine 5'-phosphosulfate + ATP = 3'-phosphoadenylyl sulfate + ADP + H(+) [RHEA:24152]
